Alloclostridium_intestinigallinarum_corn_gapFilled_adapted (ParkinsonLab/Chicken_microbiome): L-lysine biosynthesis V
Organism: Candidatus Alloclostridium intestinigallinarum
6 reactions and 1 gene.

1. 2-Hydroxybutane-1,2,4-tricarboxylate hydro-lyase, EC 4.2.1.114
   Homocitrate <=> H2O + cis-Homoaconitate  (cytosol)
   Genes: k141_575_1376_2632

2. Homoisocitrate hydro-lyase, EC 4.2.1.114
   Homoisocitrate <=> H2O + cis-Homoaconitate  (cytosol)
   Genes: k141_575_1376_2632

3. (R)-(homo)2citrate dehydratase, EC 4.2.1.114
   (R)-(homo)2citrate <=> H2O + cis-(homo)2aconitate  (cytosol)
   Genes: k141_575_1376_2632

4. cis-(homo)2aconitate hydrolase, EC 4.2.1.114
   H2O + cis-(homo)2aconitate <=> (-)threo-iso(homo)2citrate  (cytosol)
   Genes: k141_575_1376_2632

5. (R)-(homo)3citrate dehydratase, EC 4.2.1.114
   (R)-(homo)3citrate <=> H2O + cis-(homo)3aconitate  (cytosol)
   Genes: k141_575_1376_2632

6. cis-(homo)3aconitate hydrolase, EC 4.2.1.114
   H2O + cis-(homo)3aconitate <=> (-)threo-iso(homo)3citrate  (cytosol)
   Genes: k141_575_1376_2632